Cysteine Metabolism in Magnetococcus marinus MC 1
Subsystem of EMBL GEMs Magnetococcus marinus MC 1, a genome-scale metabolic model of Magnetococcus marinus MC 1. It holds 10 reactions and 17 genes.
The model file names no subsystems; reactions are grouped by the subsystem or pathway that their identifiers have in BiGG, VMH, KEGG or MetaCyc, so a group may be only a fragment of its pathway.

reaction | equation | compartment | EC | gene rule | PMID
Alanyl aminopeptidase (cys-gly) | Cys-Gly + H2O -> L-Cysteine + Glycine | cytosol | 3.4.13.18 | WP_011713571.1 or WP_011714271.1 or WP_011714616.1 | -
Cysteine desulfurase | L-Cysteine -> L-Alanine + Sulfur | cytosol | - | WP_011714616.1 | -
Sulfate adenyltransferase | ATP + GTP + H2O + Sulfate -> Adenosine 5'-phosphosulfate + GDP + Phosphate + Diphosphate | cytosol | 2.7.7.4 | WP_011712511.1 | -
Adenylyl-sulfate kinase | Adenosine 5'-phosphosulfate + ATP -> ADP + H+ + 3'-Phosphoadenylyl sulfate | cytosol | 2.7.1.25 | WP_011712274.1 or WP_011714168.1 | -
Phosphoadenylyl-sulfate reductase (thioredoxin) | 3'-Phosphoadenylyl sulfate + Reduced thioredoxin -> 2 H+ + Adenosine 3',5'-bisphosphate + Sulfite + Oxidized thioredoxin | cytosol | 1.8.4.8 | WP_011712151.1 or WP_011715196.1 | -
3',5'-bisphosphate nucleotidase | H2O + Adenosine 3',5'-bisphosphate -> AMP + Phosphate | cytosol | 3.1.3.7 | WP_011712069.1 or WP_011714835.1 | -
Phosphoadenylyl-sulfate reductase (glutaredoxin) | Glutaredoxin (reduced) + 3'-Phosphoadenylyl sulfate -> Glutaredoxin (oxidized) + 2 H+ + Adenosine 3',5'-bisphosphate + Sulfite | cytosol | 1.8.4.8 | WP_011712050.1 or WP_011713066.1 | -
Serine O-acetyltransferase | Acetyl-CoA + L-Serine <-> O-Acetyl-L-serine + CoA | cytosol | 2.3.1.30 | WP_011714619.1 or WP_041641220.1 | -
Cysteine synthase | O-Acetyl-L-serine + Hydrogen sulfide -> Acetate + L-Cysteine + H+ | cytosol | 2.5.1.65 | WP_011713731.1 or WP_011714959.1 | -
O-acetyl-L-serine sulfhydrylase | O-Acetyl-L-serine + Thiosulfate -> Acetate + S-Sulfo-L-cysteine | cytosol | 2.5.1.47 | WP_011711971.1 or WP_011713731.1 | -